CRISPR-Cas system in Streptococcus pyogenes M1 GAS SF370

Genome GCF_000006785.2 (Bacilli); 7 of 46 orthologous groups present.

- Cas3, CRISPR-Cas type I system-associated endonuclease/helicase Cas3 (COG1203): SPY_RS06515 (WP_010922513.1, 802 aa)
- Cas2, CRISPR/Cas system-associated endoribonuclease Cas2 (COG1343): SPY_RS06485 (WP_002989044.1, 97 aa)
- Cas4, CRISPR/Cas system-associated exonuclease Cas4, RecB family (COG1468): SPY_RS06495 (WP_003060901.1, 224 aa)
- Cas1, CRISPR-Cas system-associated integrase Cas1 (COG1518): SPY_RS04365 (WP_002989953.1, 289 aa), SPY_RS06490 (WP_010922509.1, 341 aa)
- Cas9, CRISPR-Cas system type-II protein Cas9 (COG3513): SPY_RS04360 (WP_010922251.1, 1368 aa)
- Cas7, CRISPR-Cas system type I effector complex subunit Cas7,  RAMP superfamily (COG3649): SPY_RS06500 (WP_010922510.1, 282 aa)
- Cas8c, CRISPR-Cas system type I-C effector complex large subunit Cas8c (COG5941): SPY_RS06505 (WP_010922511.1, 631 aa)
Not found in this genome: Csm5 (COG1332), Cmr4 (COG1336), Csm3 (COG1337), Cas10 (COG1353), Cmr1 (COG1367), Csm2 (COG1421), Csx1 (COG1517), Csm4 (COG1567), Cas6 (COG1583), Cmr6 (COG1604), Cas5 (COG1688), Cmr3 (COG1769), Cas7 (COG1857), Cas3 (COG2254), Cmr5 (COG3337), Csa3 (COG3415), Csm6 (COG4006), Cas4 (COG4343), Cas6a (COG5551), Cas10d (COG5930), Cas12a (COG5931), Cas3f (COG5932), Cas5f (COG5933), Cas6e (COG5934), Cas6f (COG5935), Cas7f (COG5936), Cas8a4 (COG5937), Cas8b1 (COG5938), Cas8b2 (COG5939), Cas8b3 (COG5940), Cas8e (COG5942), Cas8f (COG5943), Cas8g1 (COG5944), Csb1gr7 (COG5945), Csb5gr5 (COG5946), Csc1gr5 (COG5947), Csc2gr7 (COG5948), Cse2gr11 (COG5949), Csx10gr5 (COG5950)
